# Carbohydrate metabolism > plastidial glycolysis > glyceraldehyde 3-phosphate dehydrogenase

Organism: Setaria italica
Source: MapMan bin assignment (PLAZA 5.0)

Genes assigned to this bin (2):
- Seita.1G071600
- Seita.4G268700

Identifier: 3.12.4
Parent bin: Carbohydrate metabolism > plastidial glycolysis
